[NiFe] hydrogenase maturation in Rodentibacter trehalosifermentans

Class: Protein modification. Proteins placed by automatic annotation (unreviewed entries).

Member. Genes: BKK52_00520 (A0A1V3J7N1)
  C-terminal L-cysteinyl-[HypE protein] + carbamoyl phosphate + ATP + H2O = C-terminal S-carboxamide-L-cysteinyl-[HypE protein] + AMP + phosphate + diphosphate + H(+) [RHEA:55636]
